Notch signaling pathway - Schistosoma haematobium (urinary blood fluke)
KEGG pathway shx04330
Organism: Schistosoma haematobium (urinary blood fluke) (Eukaryotes > Animals > other Protostomes > Flatworms)
Derived from the reference map by orthology, which does not show that the pathway is active here.
Class: Environmental Information Processing > Signal transduction

Genes
DVL2_3 (MS3_00010464): Segment polarity protein dishevelled DVL-2 [K02353]
MS3_00010801: hypothetical protein [K06057]
ADAM17 (MS3_00006789): Disintegrin and metalloproteinase domain-containing protein 17 [K06059; EC 3.4.24.86]
PSEN1 (MS3_00007567): Presenilin-1 [K04505; EC 3.4.23.-]
MS3_00009695: hypothetical protein [K06171]
APH1B (MS3_00008047): anterior pharynx defective 1 [K06172]
MS3_00000454: hypothetical protein [K04498; EC 2.3.1.48]
KAT2B_1 (MS3_00007488): Histone acetyltransferase kat2b [K06062; EC 2.3.1.48]
HTRA2_3 (MS3_00005046): Serine protease htra2, mitochondrial [K04496; EC 1.1.1.428]
TLE2 (MS3_00005609): Transducin-like enhancer protein 2, variant 2 [K04497]
TLE4_1 (MS3_00007877): Transducin-like enhancer protein 4, variant 2 [K04497]
MS3_00001938: hypothetical protein [K25100]
RPD3_1 (MS3_00001496): histone deacetylase, variant 3 [K06067; EC 3.5.1.98]
